Ribosome biogenesis in eukaryotes - Dendrobium catenatum
KEGG pathway dct03008
Organism: Dendrobium catenatum (Eukaryotes > Plants > Monocots > Orchid family)
Projected from a reference pathway through KEGG orthologs, so not all of it need apply to this organism.
Class: Genetic Information Processing > Translation

Ribosomes are the cellular factories responsible for making proteins. In eukaryotes, ribosome biogenesis involves the production and correct assembly of four rRNAs and about 80 ribosomal proteins. It requires hundreds of factors not present in the mature particle. In the absence of these proteins, ribosome biogenesis is stalled and cell growth is terminated even under optimal growth conditions. The primary pre-rRNA transcript is assembled into the 90S pre-ribosome, which contains both 40S and 60S assembly factors. Within this complex, the pre-rRNA is cleaved. pre-60S ribosomes are subjected to several sequential processing steps in the nucleoplasm involving numerous assembly intermediates before it is exported to the cytoplasm and matured into the 60S ribosomal subunit. The pre-40S ribosome is matured to the small ribosomal subunit in the cytoplasm by cleavage.

## Genes
110096563: casein kinase II subunit beta-1 [K03115]
110107375: putative casein kinase II subunit beta-4 isoform X1 [K03115]
110105241: putative casein kinase II subunit beta-4 isoform X1 [K03115]
110103527: casein kinase II subunit alpha-2-like [K03097; EC 2.7.11.1]
110116314: casein kinase II subunit alpha-like [K03097; EC 2.7.11.1]
110097444: casein kinase II subunit alpha-2 [K03097; EC 2.7.11.1]
110093547: nucleolar protein 6 [K14544]
110101953: uncharacterized protein LOC110101953 isoform X1 [K14545]
110108739: WD repeat-containing protein 43 isoform X1 [K14546]
110114352: WD repeat-containing protein PCN [K14548]
110104035: protein SLOW WALKER 1 [K14549]
110107782: uncharacterized protein At3g06530 isoform X1 [K14550]
110095171: WD repeat-containing protein 75 [K14552]
110102644: U3 small nucleolar RNA-associated protein 18 homolog [K14553]
110092499: WD repeat-containing protein 36 [K14554]
110104741: transducin beta-like protein 3 isoform X1 [K14555]
110115385: WD repeat-containing protein 3 isoform X1 [K14556]
110106254: uncharacterized protein LOC110106254 [K14557]
110093791: U3 small nucleolar RNA-associated protein 6 homolog [K14557]
110094952: periodic tryptophan protein 2 [K14558]
110093150: U3 small nucleolar ribonucleoprotein protein MPP10 [K14559]
110106803: U3 small nucleolar ribonucleoprotein protein IMP3 [K14560]
110102184: U3 small nucleolar ribonucleoprotein protein IMP4 [K14561]
110115180: mediator of RNA polymerase II transcription subunit 36a-like [K14563; EC 2.1.1.-]
110096623: uncharacterized protein LOC110096623 [K14563; EC 2.1.1.-]
110111363: mediator of RNA polymerase II transcription subunit 36a [K14563; EC 2.1.1.-]
110102909: nucleolar protein 56 [K14564]
110105050: nucleolar protein 56-like [K14564]
110115421: probable nucleolar protein 5-2 [K14565]
110093060: NHP2-like protein 1 [K12845]
110102056: H/ACA ribonucleoprotein complex subunit 4 [K11131; EC 5.4.99.-]
110101958: H/ACA ribonucleoprotein complex subunit 2-like protein [K11129]
110094344: putative H/ACA ribonucleoprotein complex subunit 1-like protein 1 [K11128]
110108376: H/ACA ribonucleoprotein complex subunit 3-like protein [K11130]
110112797: rRNA-processing protein FCF1 homolog [K14566]
110093282: uncharacterized protein C57A7.06 [K14567]
110109448: uncharacterized protein LOC110109448 [K14567]
110105926: ribosomal RNA small subunit methyltransferase NEP1 isoform X1 [K14568; EC 2.1.1.260]
110101229: ribosomal RNA small subunit methyltransferase nep-1 [K14568; EC 2.1.1.260]
110111170: ribosome biogenesis protein BMS1 homolog isoform X1 [K14569]
110092608: RNA cytidine acetyltransferase 1 isoform X1 [K14521; EC 2.3.1.-]
110093350: probable RNA 3'-terminal phosphate cyclase-like protein [K11108]
110100876: ribonucleases P/MRP protein subunit POP1 [K01164; EC 3.1.26.5]
110107386: ribonuclease P protein subunit p29 isoform X1 [K03538; EC 3.1.26.5]
110110681: probable ribonuclease P/MRP protein subunit POP5 [K03537; EC 3.1.26.5]
110097862: uncharacterized protein LOC110097862 [K03539; EC 3.1.26.5]
110110075: small RNA degrading nuclease 5 [K14570; EC 3.1.-.-]
110092214: oligoribonuclease [K13288; EC 3.1.-.-]
110098478: 5'-3' exoribonuclease 3 [K12619; EC 3.1.13.-]
110097515: nucleolar GTP-binding protein 1 isoform X1 [K06943]
110106683: nucleolar GTP-binding protein 1 [K06943]
110114822: nuclear/nucleolar GTPase 2-like [K14537]
110099819: nuclear/nucleolar GTPase 2 [K14537]
110095941: guanine nucleotide-binding protein-like NSN1 [K14538]
110101516: cell division control protein 48 homolog C [K14571]
110104822: cell division control protein 48 homolog C-like [K14571]
110113133: midasin isoform X1 [K14572]
110098419: RNA-binding protein 28 [K14573]
110099827: RNA-binding protein NOB1 [K11883]
110110915: GTP-binding nuclear protein Ran-A1-like [K07936]
110114859: GTP-binding nuclear protein Ran-A1 [K07936]
110110197: GTP-binding nuclear protein Ran1-like [K07936]
110092069: protein EXPORTIN 1A [K14290]
110111064: 60S ribosomal export protein NMD3-like [K07562]
110107819: 60S ribosomal export protein NMD3-like isoform X1 [K07562]
110111449: eukaryotic translation initiation factor 6-2 [K03264]
110111450: eukaryotic translation initiation factor 6-2 [K03264]
110112329: ribosome maturation protein SBDS [K14574]
110093365: elongation factor-like GTPase 1 [K14536; EC 3.6.5.-]
110106812: GTPase LSG1-1 [K14539; EC 3.6.1.-]
110106339: adenylate kinase isoenzyme 6 homolog [K18532; EC 2.7.4.3]
110098832: adenylate kinase isoenzyme 6 homolog [K18532; EC 2.7.4.3]
110104702: serine/threonine-protein kinase RIO1 isoform X1 [K07178; EC 2.7.11.1]
110100314: serine/threonine-protein kinase rio2 [K07179; EC 2.7.11.1]
110094113: LOW QUALITY PROTEIN: serine/threonine-protein kinase rio2-like [K07179; EC 2.7.11.1]
114578384: 18S ribosomal RNA [K01979]
114578385: 28S ribosomal RNA [K01982]
114580567: 28S ribosomal RNA [K01982]
114579407: small nucleolar RNA U3 [K14483]
114579408: small nucleolar RNA U3 [K14483]
114580994: small nucleolar RNA U3 [K14483]

## Related pathways
Ribosome
